Lanosterol biosynthesis in Micromonas commoda

Class: Terpene metabolism. Proteins placed by automatic annotation (unreviewed entries).

Sub-pathway: lanosterol from farnesyl diphosphate
Step 2 of 3: squalene monooxygenase (EC 1.14.14.17). Genes: MICPUN_60873 (C1FGG9)
  squalene + reduced [NADPH--hemoprotein reductase] + O2 = (S)-2,3-epoxysqualene + oxidized [NADPH--hemoprotein reductase] + H2O + H(+) [RHEA:25282]
